One carbon pool by folate - Pseudomonas batumici
KEGG pathway pbam00670
Organism: Pseudomonas batumici (Prokaryotes > Bacteria > other Gammaproteobacteria > Pseudomonas)
Genes are placed on KEGG's reference pathway by orthology. The organism may not use every step.
Only part of this genome's gene assignments is listed here.
Class: Metabolism > Metabolism of cofactors and vitamins

C1-unit interconversion, prokaryotes (module M00140, partly present):
Step 1: Tetrahydrofolate <=> 5,10-Methylenetetrahydrofolate. 5,10-Methylenetetrahydrofolate + Glycine + H2O <=> Tetrahydrofolate + L-Serine (R00945, EC 2.1.2.1). Catalysed by glycine hydroxymethyltransferase: NUH87_19615.
Step 2: 5,10-Methylenetetrahydrofolate <=> 5,10-Methenyltetrahydrofolate. 5,10-Methylenetetrahydrofolate + NADP+ <=> 5,10-Methenyltetrahydrofolate + NADPH (R01220, EC 1.5.1.5). Catalysed by methylenetetrahydrofolate dehydrogenase (NADP+) / methenyltetrahydrofolate cyclohydrolase: folD (NUH87_04945), folD (NUH87_08335).
Step 3: 5,10-Methenyltetrahydrofolate <=> 10-Formyltetrahydrofolate. 5,10-Methenyltetrahydrofolate + H2O <=> 10-Formyltetrahydrofolate + H+ (R01655, EC 3.5.4.9). Catalysed by methylenetetrahydrofolate dehydrogenase (NADP+) / methenyltetrahydrofolate cyclohydrolase: folD.
Step 4: 10-Formyltetrahydrofolate <=> Tetrahydrofolate. Reaction R00943.

Methionine degradation (module M00035, partly present):
Step 1: L-Methionine => S-Adenosyl-L-methionine. Orthophosphate + Diphosphate + S-Adenosyl-L-methionine <=> ATP + L-Methionine + H2O (R00177, EC 2.5.1.6). Catalysed by S-adenosylmethionine synthetase: metK (NUH87_19325).
Step 2: S-Adenosyl-L-methionine => S-Adenosyl-L-homocysteine. Reaction R04858.
Step 3: S-Adenosyl-L-homocysteine => L-Homocysteine. S-Adenosyl-L-homocysteine + H2O <=> Adenosine + L-Homocysteine (R00192, EC 3.13.2.1). Catalysed by adenosylhomocysteinase: ahcY (NUH87_19280).
Step 4: L-Serine + L-Homocysteine => L-Cystathionine. Reaction R01290.

Further reactions:
  5-Methyltetrahydrofolate <=> Tetrahydrofolate. 5-Methyltetrahydrofolate + L-Homocysteine <=> Tetrahydrofolate + L-Methionine (R00946, EC 2.1.1.13). Catalysed by 5-methyltetrahydrofolate--homocysteine methyltransferase: metH (NUH87_03115).
  Tetrahydrofolate <=> 5,10-Methylenetetrahydrofolate. [Protein]-S8-aminomethyldihydrolipoyllysine + Tetrahydrofolate <=> Dihydrolipoylprotein + 5,10-Methylenetetrahydrofolate + Ammonia (R04125, EC 2.1.2.10). Catalysed by glycine cleavage system T protein (aminomethyltransferase): gcvT (NUH87_18565), gcvT (NUH87_23485).
  Dihydrofolate <=> Tetrahydrofolate. Tetrahydrofolate + NAD+ <=> Dihydrofolate + NADH + H+ (R00936, EC 1.5.1.3). Catalysed by dihydromonapterin reductase / dihydrofolate reductase: folM (NUH87_12575).
  Dihydrofolate <=> Tetrahydrofolate. Tetrahydrofolate + NADP+ <=> Dihydrofolate + NADPH + H+ (R00939, EC 1.5.1.3). Catalysed by dihydromonapterin reductase / dihydrofolate reductase: folM.
  5,10-Methylenetetrahydrofolate => 5-Methyltetrahydrofolate. 5-Methyltetrahydrofolate + NAD+ <=> 5,10-Methylenetetrahydrofolate + NADH + H+ (R07168, EC 1.5.1.54). Catalysed by methylenetetrahydrofolate reductase (NADH): metF (NUH87_19275).
  5,10-Methenyltetrahydrofolate => Folinic acid. Folinic acid <=> 5,10-Methenyltetrahydrofolate + H2O (R02300, EC 2.1.2.10). Catalysed by glycine cleavage system T protein (aminomethyltransferase): gcvT.
  5,10-Methenyltetrahydrofolate => Tetrahydrofolate. 5'-Phosphoribosylglycinamide + 5,10-Methenyltetrahydrofolate + H2O <=> 5'-Phosphoribosyl-N-formylglycinamide + Tetrahydrofolate (R04326, EC 2.1.2.2). Catalysed by phosphoribosylglycinamide formyltransferase 1: purN (NUH87_24415).
  10-Formyltetrahydrofolate => Tetrahydrofolate. 10-Formyltetrahydrofolate + H2O <=> Formate + Tetrahydrofolate (R00944, EC 3.5.1.10). Catalysed by formyltetrahydrofolate deformylase: purU (NUH87_10410), purU (NUH87_19640).
  10-Formyltetrahydrofolate <=> Tetrahydrofolate. 10-Formyltetrahydrofolate + 5'-Phosphoribosylglycinamide <=> Tetrahydrofolate + 5'-Phosphoribosyl-N-formylglycinamide (R04325, EC 2.1.2.2). Catalysed by phosphoribosylglycinamide formyltransferase 1: purN.
  10-Formyltetrahydrofolate <=> Tetrahydrofolate. 10-Formyltetrahydrofolate + 1-(5'-Phosphoribosyl)-5-amino-4-imidazolecarboxamide <=> Tetrahydrofolate + 1-(5'-Phosphoribosyl)-5-formamido-4-imidazolecarboxamide (R04560, EC 2.1.2.3). Catalysed by phosphoribosylaminoimidazolecarboxamide formyltransferase / IMP cyclohydrolase: purH (NUH87_13640).

Other genes on the map:
  gcvP (NUH87_23495): glycine cleavage system P protein (glycine dehydrogenase) [K00281; EC 1.4.4.2]
  lpdA (NUH87_17330): dihydrolipoyl dehydrogenase [K00382; EC 1.8.1.4]
  lpdA (NUH87_24880): dihydrolipoyl dehydrogenase [K00382; EC 1.8.1.4]
  lpdA (NUH87_28140): dihydrolipoyl dehydrogenase [K00382; EC 1.8.1.4]
  gcvH (NUH87_18570): glycine cleavage system H protein [K02437]
  gcvH (NUH87_23500): glycine cleavage system H protein [K02437]

Modules complete in this genome:
  Glycine cleavage system (M00621)
